Pathway: Carbon fixation in photosynthetic organisms - Burkholderiales bacterium YL45
KEGG pathway bbay00710
Organism: Burkholderiales bacterium YL45 (Prokaryotes > Bacteria > Betaproteobacteria > unclassified Burkholderiales)
Derived from the reference map by orthology, which does not show that the pathway is active here.
Class: Metabolism > Energy metabolism

## Reductive pentose phosphate cycle (Calvin cycle) (module M00165, partly present)
1) CO2 + D-Ribulose 1,5-bisphosphate => 3-Phospho-D-glycerate. Reaction R00024. No gene is listed for this step.
2) 3-Phospho-D-glycerate => 3-Phospho-D-glyceroyl phosphate. ATP + 3-Phospho-D-glycerate <=> ADP + 3-Phospho-D-glyceroyl phosphate (R01512, EC 2.7.2.3). Catalysed by phosphoglycerate kinase: A4V04_07580.
3) 3-Phospho-D-glyceroyl phosphate => D-Glyceraldehyde 3-phosphate. D-Glyceraldehyde 3-phosphate + Orthophosphate + NAD+ <=> 3-Phospho-D-glyceroyl phosphate + NADH + H+ (R01061, EC 1.2.1.12). Catalysed by glyceraldehyde 3-phosphate dehydrogenase (phosphorylating): A4V04_07585.
4) D-Glyceraldehyde 3-phosphate <=> Glycerone phosphate (R01015, EC 5.3.1.1). Catalysed by triosephosphate isomerase (TIM): A4V04_03885.
5) D-Glyceraldehyde 3-phosphate + Glycerone phosphate => D-Fructose 1,6-bisphosphate. D-Fructose 1,6-bisphosphate <=> Glycerone phosphate + D-Glyceraldehyde 3-phosphate (R01068, EC 4.1.2.13). Catalysed by fructose-bisphosphate aldolase, class II: A4V04_00980.
6) D-Fructose 1,6-bisphosphate => D-Fructose 6-phosphate. D-Fructose 1,6-bisphosphate + H2O <=> D-Fructose 6-phosphate + Orthophosphate (R00762, EC 3.1.3.11). Catalysed by fructose-1,6-bisphosphatase I: A4V04_07750.
7) D-Fructose 6-phosphate + D-Glyceraldehyde 3-phosphate <=> D-Erythrose 4-phosphate + D-Xylulose 5-phosphate (R01067, EC 2.2.1.1). Catalysed by transketolase: A4V04_07590.
8) D-Erythrose 4-phosphate + Glycerone phosphate => Sedoheptulose 1,7-bisphosphate. Sedoheptulose 1,7-bisphosphate <=> Glycerone phosphate + D-Erythrose 4-phosphate (R01829, EC 4.1.2.13). Catalysed by fructose-bisphosphate aldolase, class II: A4V04_00980.
9) From the product of step 7: D-Erythrose 4-phosphate + D-Fructose 6-phosphate => Sedoheptulose 7-phosphate + D-Glyceraldehyde 3-phosphate. Sedoheptulose 7-phosphate + D-Glyceraldehyde 3-phosphate <=> D-Erythrose 4-phosphate + D-Fructose 6-phosphate (R08575, EC 2.2.1.2). Catalysed by transaldolase: A4V04_06940.
10) From the product of step 8: Sedoheptulose 1,7-bisphosphate => Sedoheptulose 7-phosphate. Reaction R01845. No gene is listed for this step.
11) Sedoheptulose 7-phosphate + D-Glyceraldehyde 3-phosphate <=> D-Ribose 5-phosphate + D-Xylulose 5-phosphate (R01641, EC 2.2.1.1). Catalysed by transketolase: A4V04_07590.
12) D-Ribose 5-phosphate <=> D-Ribulose 5-phosphate (R01056, EC 5.3.1.6). Catalysed by ribose 5-phosphate isomerase A: A4V04_05605.
13) From the product of step 11: D-Xylulose 5-phosphate => D-Ribulose 5-phosphate. D-Ribulose 5-phosphate <=> D-Xylulose 5-phosphate (R01529, EC 5.1.3.1). Catalysed by ribulose-phosphate 3-epimerase: A4V04_08395.
14) D-Ribulose 5-phosphate => D-Ribulose 1,5-bisphosphate. Reaction R01523. No gene is listed for this step.

## Further reactions
Oxaloacetate => (S)-Malate. (S)-Malate + NAD+ <=> Oxaloacetate + NADH + H+ (R00342, EC 1.1.1.37). Catalysed by malate dehydrogenase: A4V04_02935.
Oxaloacetate => Phosphoenolpyruvate. ATP + Oxaloacetate <=> ADP + Phosphoenolpyruvate + CO2 (R00341, EC 4.1.1.49). Catalysed by phosphoenolpyruvate carboxykinase (ATP): A4V04_05105.
(S)-Malate <=> Pyruvate + CO2. (S)-Malate + NADP+ <=> Pyruvate + CO2 + NADPH + H+ (R00216, EC 1.1.1.40). Catalysed by malate dehydrogenase (oxaloacetate-decarboxylating)(NADP+): A4V04_08555.
